RNA biosynthesis > transcriptional regulation > C2C2 transcription factor superfamily > transcription factor (DOF)
Aegilops tauschii, MapMan bin assignment (PLAZA 5.0)

Identifier: 15.5.1.5
Parent bin: RNA biosynthesis > transcriptional regulation > C2C2 transcription factor superfamily

Genes assigned to this bin (29):
- AET6Gv20723900
- AET3Gv20650300
- AET1Gv20805200
- AET4Gv20529200
- AET3Gv21257600
- AET2Gv20483700
- AET3Gv20428200
- AET6Gv20658900
- AET5Gv20225200
- AET3Gv20697000
- AET7Gv20535300
- AET5Gv20594200
- AET2Gv21232900
- AET6Gv20693000
- AET3Gv21242700
- AET1Gv20661900
- AET2Gv20893800
- AET5Gv20928600
- AET2Gv21233200
- AET3Gv20234600
- AET2Gv20201800
- AET5Gv20396700
- AET4Gv20696000
- AET5Gv21109100
- AET3Gv21242400
- AET4Gv20168600
- AET1Gv20442100
- AET3Gv20841800
- AET2Gv21233100
